Protein biosynthesis > ribosome biogenesis > rRNA biosynthesis
Trifolium pratense, MapMan bin assignment (PLAZA 5.0)

Identifier: 17.1.1
Parent bin: Protein biosynthesis > ribosome biogenesis
Child terms with annotated genes: Protein biosynthesis > ribosome biogenesis > rRNA biosynthesis > rRNA transcription (6); Protein biosynthesis > ribosome biogenesis > rRNA biosynthesis > post-transcriptional rRNA modification (18); Protein biosynthesis > ribosome biogenesis > rRNA biosynthesis > rRNA processing factor (APUM23) (1); Protein biosynthesis > ribosome biogenesis > rRNA biosynthesis > rRNA processing factor (IRP1) (2); Protein biosynthesis > ribosome biogenesis > rRNA biosynthesis > rRNA processing factor (RRP1) (2); Protein biosynthesis > ribosome biogenesis > rRNA biosynthesis > RNA helicase (ROK1) (1); Protein biosynthesis > ribosome biogenesis > rRNA biosynthesis > RNA endonuclease (FCF1) (1); Protein biosynthesis > ribosome biogenesis > rRNA biosynthesis > ITS1 rRNA removal (6); Protein biosynthesis > ribosome biogenesis > rRNA biosynthesis > ITS2 rRNA removal (3)

Protein biosynthesis > ribosome biogenesis > rRNA biosynthesis > rRNA transcription (6):
TPR.G17465, TPR.G23082, TPR.G28157, TPR.G32352, TPR.G8252, TPR.G9024

Protein biosynthesis > ribosome biogenesis > rRNA biosynthesis > post-transcriptional rRNA modification (18):
TPR.G26767, TPR.G9882, TPR.G33809, TPR.G2384, TPR.G10722, TPR.G5373, TPR.G6703, TPR.G30017, TPR.G2435, TPR.G5895, TPR.G21030, TPR.G27075, TPR.G21660, TPR.G10288, TPR.G23358, TPR.G2432, TPR.G37730, TPR.G21261

Protein biosynthesis > ribosome biogenesis > rRNA biosynthesis > rRNA processing factor (APUM23) (1):
- TPR.G28866

Protein biosynthesis > ribosome biogenesis > rRNA biosynthesis > rRNA processing factor (IRP1) (2):
- TPR.G13941
- TPR.G17124

Protein biosynthesis > ribosome biogenesis > rRNA biosynthesis > rRNA processing factor (RRP1) (2):
TPR.G1254, TPR.G37121

Protein biosynthesis > ribosome biogenesis > rRNA biosynthesis > RNA helicase (ROK1) (1):
TPR.G36880

Protein biosynthesis > ribosome biogenesis > rRNA biosynthesis > RNA endonuclease (FCF1) (1):
- TPR.G4704

Protein biosynthesis > ribosome biogenesis > rRNA biosynthesis > ITS1 rRNA removal (6):
TPR.G10880, TPR.G12861, TPR.G13876, TPR.G27919, TPR.G38897, TPR.G685

Protein biosynthesis > ribosome biogenesis > rRNA biosynthesis > ITS2 rRNA removal (3):
TPR.G16391 TPR.G17080 TPR.G22770
